S-adenosyl-L-methionine biosynthesis in Candidatus Nitrospira inopinata

Class: Amino-acid biosynthesis. Proteins placed by automatic annotation (unreviewed entries).

Sub-pathway: S-adenosyl-L-methionine from L-methionine
Step 1 of 1: methionine adenosyltransferase (EC 2.5.1.6). Genes: metK (NITINOP_1557, A0A0S4KVT7)
  L-methionine + ATP + H2O = S-adenosyl-L-methionine + phosphate + diphosphate [RHEA:21080]
